Fatty acid biosynthesis in unclassified Alistipes (metagenomic species pangenome msp_1083)
Subsystem of Gut microbiome atlas model msp_1083, a genome-scale metabolic model of unclassified Alistipes (metagenomic species pangenome msp_1083). It holds 44 reactions.
The model file names no subsystems; reactions are grouped by the subsystem or pathway that their identifiers have in BiGG, VMH, KEGG or MetaCyc, so a group may be only a fragment of its pathway.

1. Acetyl-CoA:carbon-dioxide ligase (ADP-forming) (rxn00533), EC 6.4.1.2
   ATP + Acetyl-CoA + H2CO3 <=> ADP + Phosphate + H+ + Malonyl-CoA  (cytosol)

2. malonyl-ACP:[acyl-carrier-protein] transferase (rxn05465), EC 2.3.1.0, 2.3.1.39, 2.3.1.85, 2.3.1.86
   Malonyl-CoA + ACP <=> CoA + Malonyl-acyl-carrierprotein-  (cytosol)

3. Octanoyl-[acyl-carrier protein]:malonyl-[acyl-carrier-protein] (rxn05343), EC 2.3.1.41, 2.3.1.85, 2.3.1.86, 2.3.1.179, 2.3.1.180
   H+ + Octanoyl-ACP + Malonyl-acyl-carrierprotein- => CO2 + 3-oxodecanoyl-acp + ACP  (cytosol)

4. (3R)-3-Hydroxydecanoyl-[acyl-carrier-protein]:NADP+ oxidoreductase (rxn05338), EC 1.1.1.100, 2.3.1.85, 2.3.1.86
   NADPH + H+ + 3-oxodecanoyl-acp => NADP + (R)-3-Hydroxydecanoyl-[acyl-carrier protein]  (cytosol)

5. (3R)-3-Hydroxybutanoyl-[acyl-carrier-protein] hydro-lyase (rxn05333), EC 2.3.1.85, 2.3.1.86, 4.2.1.58, 4.2.1.60, 4.2.1.61
   (R)-3-Hydroxydecanoyl-[acyl-carrier protein] <=> H2O + (2E)-Decenoyl-[acp]  (cytosol)

6. Decanoyl-[acyl-carrier protein]:malonyl-CoA (rxn05327), EC 1.3.1.9, 2.3.1.86
   NADH + H+ + (2E)-Decenoyl-[acp] => NAD + Decanoyl-ACP  (cytosol)

7. Decanoyl-[acyl-carrier protein]:malonyl-[acyl-carrier-protein] (rxn05348), EC 2.3.1.41, 2.3.1.85, 2.3.1.86, 2.3.1.179, 2.3.1.180
   H+ + Decanoyl-ACP + Malonyl-acyl-carrierprotein- => CO2 + 3-oxododecanoyl-acp + ACP  (cytosol)

8. (3R)-3-Hydroxydodecanoyl-[acyl-carrier-protein]:NADP+ oxidoreductase (rxn05340), EC 1.1.1.100, 2.3.1.85, 2.3.1.86
   NADPH + H+ + 3-oxododecanoyl-acp => NADP + D-3-Hydroxydodecanoyl-[acp]  (cytosol)

9. (3R)-3-Hydroxybutanoyl-[acyl-carrier-protein] hydro-lyase (rxn05331), EC 2.3.1.85, 2.3.1.86, 4.2.1.58, 4.2.1.60, 4.2.1.61
   D-3-Hydroxydodecanoyl-[acp] <=> H2O + (2E)-Dodecenoyl-[acp]  (cytosol)

10. Dodecanoyl-[acyl-carrier protein]:malonyl-CoA (rxn05324), EC 1.3.1.9, 2.3.1.86
   NADH + H+ + (2E)-Dodecenoyl-[acp] => NAD + Dodecanoyl-ACP  (cytosol)

11. dodecanoyl-[acyl-carrier-protein]:malonyl-[acyl-carrier-protein] (rxn05345), EC 2.3.1.41, 2.3.1.85, 2.3.1.86, 2.3.1.179, 2.3.1.180
   H+ + Dodecanoyl-ACP + Malonyl-acyl-carrierprotein- => CO2 + 3-oxotetradecanoyl-acp + ACP  (cytosol)

12. (3R)-3-Hydroxytetradecanoyl-[acyl-carrier-protein]:NADP+ (rxn05342), EC 1.1.1.100, 2.3.1.85, 2.3.1.86
   NADPH + H+ + 3-oxotetradecanoyl-acp => NADP + HMA  (cytosol)

13. (3R)-3-Hydroxypalmitoyl-[acyl-carrier-protein] hydro-lyase (rxn05335), EC 2.3.1.85, 2.3.1.86, 4.2.1.61
   HMA <=> H2O + (2E)-Tetradecenoyl-[acp]  (cytosol)

14. Tetradecanoyl-[acyl-carrier protein]:malonyl-CoA (rxn05323), EC 1.3.1.9, 2.3.1.86
   NADH + H+ + (2E)-Tetradecenoyl-[acp] => NAD + Myristoyl-ACP  (cytosol)

15. Tetradecanoyl-[acyl-carrier protein]:malonyl-[acyl-carrier-protein] (rxn05344), EC 2.3.1.41, 2.3.1.85, 2.3.1.86, 2.3.1.179, 2.3.1.180
   H+ + Myristoyl-ACP + Malonyl-acyl-carrierprotein- => CO2 + 3-oxohexadecanoyl-acp + ACP  (cytosol)

16. (3R)-3-Hydroxypalmitoyl-[acyl-carrier-protein]:NADP+ oxidoreductase (rxn05336), EC 1.1.1.100, 2.3.1.85, 2.3.1.86
   NADPH + H+ + 3-oxohexadecanoyl-acp => NADP + R-3-hydroxypalmitoyl-acyl-carrierprotein-  (cytosol)

17. (3R)-3-Hydroxypalmitoyl-[acyl-carrier-protein] hydro-lyase (rxn05332), EC 2.3.1.85, 2.3.1.86, 4.2.1.61
   R-3-hydroxypalmitoyl-acyl-carrierprotein- <=> H2O + (2E)-Hexadecenoyl-[acp]  (cytosol)

18. Hexadecanoyl-[acyl-carrier protein]:malonyl-CoA (rxn05328), EC 1.3.1.9, 2.3.1.86
   NADH + H+ + (2E)-Hexadecenoyl-[acp] => NAD + hexadecanoyl-acp  (cytosol)

19. Hexadecanoyl-[acyl-carrier protein:malonyl-CoA (rxn05354), EC 1.3.1.10, 2.3.1.85
   NADPH + H+ + (2E)-Hexadecenoyl-[acp] => NADP + hexadecanoyl-acp  (cytosol)

20. Tetradecanoyl-[acyl-carrier protein]:malonyl-CoA (rxn05351), EC 1.3.1.10, 2.3.1.85
   NADPH + H+ + (2E)-Tetradecenoyl-[acp] => NADP + Myristoyl-ACP  (cytosol)

21. Dodecanoyl-[acyl-carrier-protein] hydrolase (rxn06556), EC 3.1.2.21, 3.1.2.14
   H2O + Dodecanoyl-ACP => H+ + ddca + ACP  (cytosol)

22. Dodecanoyl-[acyl-carrier protein]: malonyl-CoA (rxn05355), EC 1.3.1.10, 2.3.1.85
   NADPH + H+ + (2E)-Dodecenoyl-[acp] => NADP + Dodecanoyl-ACP  (cytosol)

23. fatty-acyl-ACP hydrolase (rxn08433), EC 3.1.2.14, 3.1.2.-
   H2O + Decanoyl-ACP => H+ + Decanoate + ACP  (cytosol)

24. Decanoyl-[acyl-carrier protein]:malonyl-CoA (rxn05356), EC 1.3.1.10, 2.3.1.85
   NADPH + H+ + (2E)-Decenoyl-[acp] => NADP + Decanoyl-ACP  (cytosol)

25. butyryl-[acyl-carrier protein]:malonyl-[acyl-carrier-protein] (rxn05346), EC 2.3.1.41, 2.3.1.85, 2.3.1.86, 2.3.1.179, 2.3.1.180
   H+ + Butyryl-ACP + Malonyl-acyl-carrierprotein- => CO2 + 3-Oxohexanoyl-[acp] + ACP  (cytosol)

26. (3R)-3-Hydroxyhexanoyl-[acyl-carrier-protein]:NADP+ oxidoreductase (rxn05337), EC 1.1.1.100, 2.3.1.85, 2.3.1.86
   NADPH + H+ + 3-Oxohexanoyl-[acp] => NADP + D-3-Hydroxyhexanoyl-[acp]  (cytosol)

27. (3R)-3-Hydroxybutanoyl-[acyl-carrier-protein] hydro-lyase (rxn05330), EC 2.3.1.85, 2.3.1.86, 4.2.1.58
   D-3-Hydroxyhexanoyl-[acp] <=> H2O + (2E)-Hexenoyl-[acp]  (cytosol)

28. Hexanoyl-[acyl-carrier protein]:malonyl-CoA (rxn05326), EC 1.3.1.9, 2.3.1.86
   NADH + H+ + (2E)-Hexenoyl-[acp] => NAD + Hexanoyl-ACP  (cytosol)

29. hexanoyl-[acyl-carrier protein]:malonyl-[acyl-carrier-protein] (rxn05350), EC 2.3.1.41, 2.3.1.85, 2.3.1.86, 2.3.1.179, 2.3.1.180
   H+ + Hexanoyl-ACP + Malonyl-acyl-carrierprotein- => CO2 + 3-oxooctanoyl-acp + ACP  (cytosol)

30. (3R)-3-Hydroxyoctanoyl-[acyl-carrier-protein]:NADP+ oxidoreductase (rxn05341), EC 1.1.1.100, 2.3.1.85, 2.3.1.86
   NADPH + H+ + 3-oxooctanoyl-acp => NADP + (R)-3-Hydroxyoctanoyl-[acyl-carrier protein]  (cytosol)

31. (3R)-3-Hydroxybutanoyl-[acyl-carrier-protein] hydro-lyase (rxn05334), EC 2.3.1.85, 2.3.1.86, 4.2.1.58, 4.2.1.59, 4.2.1.61
   (R)-3-Hydroxyoctanoyl-[acyl-carrier protein] <=> H2O + (2E)-Octenoyl-[acp]  (cytosol)

32. Octanoyl-[acyl-carrier protein]:malonyl-CoA (rxn05325), EC 1.3.1.9, 2.3.1.86
   NADH + H+ + (2E)-Octenoyl-[acp] => NAD + Octanoyl-ACP  (cytosol)

33. fatty-acyl-ACP hydrolase (rxn08438), EC 3.1.2.14, 3.1.2.-
   H2O + Octanoyl-ACP => H+ + octanoate + ACP  (cytosol)

34. Octanoyl-[acyl-carrier protein]:malonyl-CoA (rxn05352), EC 1.3.1.10, 2.3.1.85
   NADPH + H+ + (2E)-Octenoyl-[acp] => NADP + Octanoyl-ACP  (cytosol)

35. Hexanoyl-[acyl-carrier protein]:oxoacyl- and enoyl-reducing and (rxn05357), EC 1.3.1.10, 2.3.1.85
   NADPH + H+ + (2E)-Hexenoyl-[acp] => NADP + Hexanoyl-ACP  (cytosol)

36. Acyl-[acyl-carrier-protein]:malonyl-[acyl-carrier-protein] (rxn05347), EC 2.3.1.41, 2.3.1.85, 2.3.1.86, 2.3.1.179, 2.3.1.180
   H+ + Malonyl-acyl-carrierprotein- + Acetyl-ACP => CO2 + Acetoacetyl-ACP + ACP  (cytosol)

37. (3R)-3-Hydroxybutanoyl-[acyl-carrier protein]:NADP+ oxidoreductase (rxn05339), EC 1.1.1.100, 2.3.1.85, 2.3.1.86
   NADP + (R)-3-Hydroxybutanoyl-[acyl-carrier protein] <=> NADPH + H+ + Acetoacetyl-ACP  (cytosol)

38. Palmitate:CoA ligase (AMP-forming) (rxn00947), EC 6.2.1.3
   ATP + CoA + H+ + Palmitate => PPi + AMP + Palmitoyl-CoA  (cytosol)

39. (3R)-3-Hydroxybutanoyl-[acyl-carrier-protein] hydro-lyase (rxn05329), EC 4.2.1.58
   (R)-3-Hydroxybutanoyl-[acyl-carrier protein] <=> H2O + But-2-enoyl-[acyl-carrier protein]  (cytosol)

40. Butyryl-[acyl-carrier protein]:malonyl-CoA (rxn05322), EC 1.3.1.9, 2.3.1.86
   NADH + H+ + But-2-enoyl-[acyl-carrier protein] => NAD + Butyryl-ACP  (cytosol)

41. Butyryl-[acyl-carrier protein]:malonyl-CoA (rxn05353), EC 1.3.1.10
   NADPH + H+ + But-2-enoyl-[acyl-carrier protein] => NADP + Butyryl-ACP  (cytosol)

42. 3oxoacyl-acp reductase (c18:0) (rxn07577), EC 1.1.1.100
   NADPH + H+ + 3-Oxostearoyl-[acp] => NADP + 3-Hydroxystearoyl-[acp]  (cytosol)

43. 3hydroxyacyl-acp dehydratase (c18:0) (rxn07578), EC 4.2.1.-
   H2O + (2E)-Octadecenoyl-[acp] => 3-Hydroxystearoyl-[acp]  (cytosol)

44. rxn07579, EC 1.3.1.-
   NADH + H+ + (2E)-Octadecenoyl-[acp] => NAD + Stearoyl-[acyl-carrier protein]  (cytosol)